Organism: Caldanaerobacter subterraneus subsp. tengcongensis MB4. Proteins placed by automatic annotation (unreviewed entries).

Sub-pathway: adenosylcobalamin from cob(II)yrinate a,c-diamide
Step 5 of 7: adenosylcobinamide-phosphate guanylyltransferase (EC 2.7.7.62); adenosylcobinamide kinase (EC 2.7.1.156). Genes: CobU (TTE0381, Q8RCN9)
  adenosylcob(III)inamide phosphate + GTP + H(+) = adenosylcob(III)inamide-GDP + diphosphate [RHEA:22712]
  adenosylcob(III)inamide + ATP = adenosylcob(III)inamide phosphate + ADP + H(+) [RHEA:15769]
  adenosylcob(III)inamide + GTP = adenosylcob(III)inamide phosphate + GDP + H(+) [RHEA:15765]

Not placed at a step:
Other members. Genes: CbiB (TTE0377, Q8RCP2)

Pathway: adenosylcobalamin biosynthesis (cofactor biosynthesis) in Caldanaerobacter subterraneus subsp. tengcongensis MB4.
